nitrate reduction II (assimilatory)

Organism: Dioscorea rotundata
Source: DrotundataCyc enzyme list, placed on PMN pathways by enzyme name (computationally predicted pathway/genome database)

Identifier: PWY-381
Synonyms: nitrate assimilation
Pathway class: Nitrate Reduction
Evidence in the reference record: computational

Summary (from the reference record of this pathway):
In plants, nitrate is an important source of nitrogen. Nitrate assimilation begins with the uptake of nitrate from the soil by the root. Root epidermal and cortical cells are the first to actively transport nitrate into their cytosols. Nitrate then crosses the endodermis of the root and is released into the xylem. After long distance transport up the xylem, nitrate is again actively transported into the cells of the leaf. Once in the cell, nitrate can be stored in the vacuole (due to toxicity) or reduced to nitrite by the enzyme nitrate reductase (NR). Nitrite is transported into the chloroplast, where it is reduced to ammonia by nitrite reductase (NiR). The final step of the pathway is the incorporation of ammonia into glutamine by glutamine synthetase.

Reactions in order:
1. H+ + nitrate + NADH => nitrite + H2O + NAD+ (EC 1.7.1.1; NITRATE-REDUCTASE-NADH-RXN)
   enzyme: nitrate reductase, encoded by DRNTG_03012
2. nitrite + 6 reduced ferredoxin [iron-sulfur] cluster + 8 H+ => ammonium + 2 H2O + 6 oxidized ferredoxin [iron-sulfur] cluster (EC 1.7.7.1; FERREDOXIN--NITRITE-REDUCTASE-RXN)
   enzyme: ferredoxin--nitrite reductase, encoded by DRNTG_13092
3. ammonium + L-glutamate + ATP => H+ + L-glutamine + ADP + phosphate (EC 6.3.1.2; GLUTAMINESYN-RXN)
   enzyme: glutamine synthetase, encoded by DRNTG_34555, DRNTG_15784, DRNTG_20172, DRNTG_21161, DRNTG_28629, DRNTG_07411

Genes (8): DRNTG_03012, DRNTG_13092, DRNTG_34555, DRNTG_15784, DRNTG_20172, DRNTG_21161, DRNTG_28629, DRNTG_07411
